Erythritol degradation in Humitalea rosea

Class: Carbohydrate metabolism. Proteins placed by automatic annotation (unreviewed entries).

Member: L-erythrulose-1-phosphate isomerase (EC 5.3.1.33). Genes: tpiA (C8P66_12546, A0A2W7I1A0)
  L-erythrulose 1-phosphate = D-erythrulose 4-phosphate [RHEA:49588]
